acetylene degradation in Hypericibacter adhaerens
Subsystem of Hypericibacter-adhaerens (paromita98/RECONSTRUCTION-OF-GENOME-SCALE-METABOLIC-MODEL), a genome-scale metabolic model of Hypericibacter adhaerens. It holds 20 reactions and 5 genes.

- Phosphate + Acetyl-CoA ⇌ CoA + Acetylphosphate in the cytosol. acetyl-CoA:phosphate acetyltransferase (EC 2.3.1.8), no gene assigned. KEGG R00230; MetaNetX MNXR103319.
- ATP + Acetate ⇌ ADP + Acetylphosphate in the cytosol. ATP:acetate phosphotransferase (EC 2.7.2.1), encoded by NZ_CP042582_1_1335002_1333824 or NZ_CP042582_1_969513_970649. KEGG R00315; MetaNetX MNXR95269.
- NAD + Ethanol ⇌ H+ + NADH + Acetaldehyde in the cytosol. Ethanol:NAD+ oxidoreductase (EC 1.1.1.1), encoded by NZ_CP042582_1_1403109_1404215. KEGG R00754; MetaNetX MNXR95725.
- NAD + Glycerol ⇌ H+ + NADH + D-Glyceraldehyde in the cytosol. Glycerol:NAD+ oxidoreductase (EC 1.1.1.21, 1.1.1.139), encoded by NZ_CP042582_1_1403109_1404215 or NZ_CP042582_1_4538686_4539510 or NZ_CP042582_1_4682220_4681402. KEGG R01036; MetaNetX MNXR95709.
- NAD + Retinol ⇌ H+ + NADH + Retinal in the cytosol. Retinol:NAD+ oxidoreductase (EC 1.1.1.1), encoded by NZ_CP042582_1_1403109_1404215. KEGG R02124; MetaNetX MNXR103439.
- H+ + NADH + Propanal ⇌ NAD + Optal in the cytosol. Propane-1,3-diol:NAD+ 1-oxidoreductase (EC 1.1.1.1), encoded by NZ_CP042582_1_1403109_1404215. KEGG R02377; MetaNetX MNXR95727.
- NAD + 2-phenylethanol ⇌ H+ + NADH + alpha-Tolualdehyde in the cytosol. Phenylethylalcohol:NAD+ oxidoreductase (EC 1.1.1.1), encoded by NZ_CP042582_1_1403109_1404215. KEGG R02611; MetaNetX MNXR95722.
- NAD + Tyrosol ⇌ H+ + NADH + 4-Hydroxyphenylacetaldehyde in the cytosol. 4-Hydroxyphenylethanol:NAD+ oxidoreductase (EC 1.1.1.1), encoded by NZ_CP042582_1_1403109_1404215. KEGG R04304; MetaNetX MNXR108795.
- NAD + 5beta-Cholestane-3alpha,7alpha,26-triol ⇌ H+ + NADH + 3alpha,7alpha-Dihydroxy-5beta-cholestan-26-al in the cytosol. rxn03282 (EC 1.1.1.1), encoded by NZ_CP042582_1_1403109_1404215. KEGG R04805; MetaNetX MNXR109129.
- NAD + 3,4-Dihydroxyphenylethyleneglycol ⇌ H+ + NADH + 3,4-Dihydroxymandelaldehyde in the cytosol. 3,4-Dihydroxyphenylethyleneglycol:NAD+ oxidoreductase (EC 1.1.1.1), encoded by NZ_CP042582_1_1403109_1404215. KEGG R04880; MetaNetX MNXR94833.
- H2O + Ethyne → Acetaldehyde in the cytosol. acetaldehyde hydro-lyase (EC 4.2.1.112), no gene assigned. KEGG R05380; MetaNetX MNXR109529.
- NAD + Isoamyl alcohol ⇌ H+ + NADH + 3-Methylbutanal in the cytosol. 3-Methylbutanol:NAD(P) oxidoreductase (EC 1.1.1.1), encoded by NZ_CP042582_1_1403109_1404215. MetaNetX MNXR95720.
- NAD + 1-Naphthalenemethanol ⇌ H+ + NADH + 1-Naphthaldehyde in the cytosol. 1-hydroxymethylnaphthalene:NAD+ oxidoreductase (EC 1.1.1.1), encoded by NZ_CP042582_1_1403109_1404215. KEGG R06917; MetaNetX MNXR110642.
- NAD + (2-Naphthyl)methanol ⇌ H+ + NADH + 2-Naphthaldehyde in the cytosol. (2-naphthyl)methanol:NAD+ oxidoreductase (EC 1.1.1.1), encoded by NZ_CP042582_1_1403109_1404215. KEGG R06927; MetaNetX MNXR110652.
- H+ + NADH + Chloral hydrate → H2O + NAD + Trichloroethanol in the cytosol. Trichloroethanol:NAD+ oxidoreductase (EC 1.1.1.1), encoded by NZ_CP042582_1_1403109_1404215. KEGG R07105; MetaNetX MNXR110813.
- H+ + NADH + Aldophosphamide ⇌ NAD + Alcophosphamide in the cytosol. alcophosphamide:NAD+ oxidoreductase (EC 1.1.1.1), encoded by NZ_CP042582_1_1403109_1404215. KEGG R08281; MetaNetX MNXR111836.
- NAD + 2-Phenyl-1,3-propanediol monocarbamate ⇌ H+ + NADH + 3-Carbamoyl-2-phenylpropionaldehyde in the cytosol. 2-phenyl-1,3-propanediol monocarbamate:NAD+ oxidoreductase (EC 1.1.1.1), encoded by NZ_CP042582_1_1403109_1404215. KEGG R08306; MetaNetX MNXR111858.
- NAD + 4-Hydroxy-5-phenyltetrahydro-1,3-oxazin-2-one ⇌ H+ + NADH + 5-Phenyl-1,3-oxazinane-2,4-dione in the cytosol. 4-hydroxy-5-phenyltetrahydro-1,3-oxazin-2-one:NAD+ oxidoreductase (EC 1.1.1.1), encoded by NZ_CP042582_1_1403109_1404215. KEGG R08310; MetaNetX MNXR111862.
- NAD + trans-3-Chloro-2-propene-1-ol ⇌ H+ + NADH + 3-Chloroallyl aldehyde in the cytosol. trans-3-Chloro-2-propene-1-ol:NAD+ oxidoreductase (EC 1.1.1.1), encoded by NZ_CP042582_1_1403109_1404215. KEGG R05233; MetaNetX MNXR109409.
- NAD + cis-3-Chloro-2-propene-1-ol ⇌ H+ + NADH + cis-3-Chloroallyl aldehyde in the cytosol. cis-3-Chloro-2-propene-1-ol:NAD+ oxidoreductase (EC 1.1.1.1), encoded by NZ_CP042582_1_1403109_1404215. KEGG R05234; MetaNetX MNXR109410.

Genes: NZ_CP042582_1_1335002_1333824, NZ_CP042582_1_969513_970649, NZ_CP042582_1_1403109_1404215, NZ_CP042582_1_4538686_4539510, NZ_CP042582_1_4682220_4681402